Organism: Planotetraspora phitsanulokensis. Proteins placed by automatic annotation (unreviewed entries).

Sub-pathway: 7,8-diaminononanoate from 8-amino-7-oxononanoate (SAM route)
Step 1 of 1: adenosylmethionine--8-amino-7-oxononanoate transaminase (EC 2.6.1.62). Genes: bioA (Pph01_49070, A0A8J3XGB3)
  (8S)-8-amino-7-oxononanoate + S-adenosyl-L-methionine = S-adenosyl-4-methylsulfanyl-2-oxobutanoate + (7R,8S)-7,8-diammoniononanoate [RHEA:16861]

Sub-pathway: biotin from 7,8-diaminononanoate
Step 1 of 2: dethiobiotin synthase (EC 6.3.3.3). Genes: bioD (Pph01_83550, A0A8J3UEE7)
  (7R,8S)-7,8-diammoniononanoate + CO2 + ATP = (4R,5S)-dethiobiotin + ADP + phosphate + 3 H(+) [RHEA:15805]
Step 2 of 2: biotin synthase (EC 2.8.1.6). Genes: bioB (Pph01_83560, A0A8J3XNZ1)
  (4R,5S)-dethiobiotin + (sulfur carrier)-SH + 2 reduced [2Fe-2S]-[ferredoxin] + 2 S-adenosyl-L-methionine = (sulfur carrier)-H + biotin + 2 5'-deoxyadenosine + 2 L-methionine + 2 oxidized [2Fe-2S]-[ferredoxin] [RHEA:22060]

Pathway: biotin biosynthesis (cofactor biosynthesis) in Planotetraspora phitsanulokensis.
